One subsystem of AGORA2 Klebsiella aerogenes CAV1320, a genome-scale metabolic model of Klebsiella aerogenes CAV1320, version 2.01: 30 reactions and 19 genes.
Reactions are grouped by the subsystem they have in other AGORA2 strains.

- D-Arabinose 5-phosphate + H2O + Phosphoenolpyruvate ⇌ 3-Deoxy-D-manno-octulosonate 8-phosphate + phosphate in the cytoplasm. 3-deoxy-D-manno-octulosonic-acid 8-phosphate synthease, reversible (EC 2.5.1.55), encoded by Klebsiella_aerogenes_CAV1320__.RAST.CDS.1233. MetaNetX MNXR3176.
- H2O + 3-Deoxy-D-manno-octulosonate 8-phosphate → 3-Deoxy-D-manno-2-octulosonate + phosphate in the cytoplasm. 3-deoxy-manno-octulosonate-8-phosphatase (EC 3.1.3.45), encoded by Klebsiella_aerogenes_CAV1320__.RAST.CDS.3669. MetaNetX MNXR3175.
- CTP + 3-Deoxy-D-manno-2-octulosonate → CMP-3-deoxy-D-manno-octulosonate + Diphosphate in the cytoplasm. 3-deoxy-manno-octulosonate cytidylyltransferase (EC 2.7.7.38), encoded by Klebsiella_aerogenes_CAV1320__.RAST.CDS.1537. MetaNetX MNXR69298.
- CMP-3-deoxy-D-manno-octulosonate + KDO-lipid IV(A) ⇌ CMP + H+ + KDO(2)-lipid IV(A) in the cytoplasm. 3-deoxy-D-manno-octulosonic acid transferase (EC 2.4.99.13), encoded by Klebsiella_aerogenes_CAV1320__.RAST.CDS.3279. MetaNetX MNXR3620.
- Dodecanoyl-ACP (n-C12:0ACP) + KDO(2)-lipid IV(A) → acyl carrier protein + KDO(2)-lipid IV(A) with laurate in the cytoplasm. Endotoxin Synthesis (lauroyl transferase) (EC 2.3.1.-), encoded by Klebsiella_aerogenes_CAV1320__.RAST.CDS.1935 or Klebsiella_aerogenes_CAV1320__.RAST.CDS.1331 or Klebsiella_aerogenes_CAV1320__.RAST.CDS.232 or Klebsiella_aerogenes_CAV1320__.RAST.CDS.88. MetaNetX MNXR37169.
- KDO(2)-lipid IV(A) with laurate + Myristoyl-ACP (n-C14:0ACP) → acyl carrier protein + KDO(2)-lipid (A) in the cytoplasm. Endotoxin Synthesis (myristoyl transferase) (EC 2.3.1.-), no gene assigned. MetaNetX MNXR26675.
- ADP-L-glycero-D-manno-heptose + KDO(2)-lipid (A) → ADP + H+ + heptosyl-kdo2-lipidA in the cytoplasm. heptosyltransferase I (LPS core synthesis) (EC 2.4.1.-), encoded by Klebsiella_aerogenes_CAV1320__.RAST.CDS.3287. MetaNetX MNXR2941.
- ADP-L-glycero-D-manno-heptose + heptosyl-kdo2-lipidA → ADP + H+ + heptosyl-heptosyl-kdo2-lipidA in the cytoplasm. heptosyltransferase II (LPS core synthesis) (EC 2.4.1.-), encoded by Klebsiella_aerogenes_CAV1320__.RAST.CDS.3288. MetaNetX MNXR2942.
- ATP + heptosyl-heptosyl-kdo2-lipidA → ADP + H+ + phospho-heptosyl-heptosyl-kdo2-lipidA in the cytoplasm. LPS heptose kinase I (LPS core synthesis) (EC 2.7.1.166), no gene assigned. MetaNetX MNXR69227.
- ADP-L-glycero-D-manno-heptose + phospho-heptosyl-heptosyl-kdo2-lipidA → ADP + H+ + heptosyl-phospho-heptosyl-heptosyl-kdo2-lipidA in the cytoplasm. heptosyltransferase III (LPS core synthesis) (EC 2.4.1.-), encoded by Klebsiella_aerogenes_CAV1320__.RAST.CDS.3286. MetaNetX MNXR83108.
- ATP + heptosyl-phospho-heptosyl-heptosyl-kdo2-lipidA → ADP + H+ + phospho-heptosyl-phospho-heptosyl-heptosyl-kdo2-lipidA in the cytoplasm. LPS heptose kinase II (LPS core synthesis) (EC 2.7.1.167), no gene assigned. MetaNetX MNXR69228.
- CMP-3-deoxy-D-manno-octulosonate + phospho-heptosyl-phospho-heptosyl-heptosyl-kdo2-lipidA → CMP + H+ + kdo-phospho-heptosyl-phospho-heptosyl-heptosyl-kdo2-lipidA in the cytoplasm. 3-deoxy-D-manno-octulosonic acid transferase III (LPS core biosynthesis) (EC 2.4.99.12), no gene assigned. MetaNetX MNXR69478.
- dTDP-L-rhamnose + kdo-phospho-heptosyl-phospho-heptosyl-heptosyl-kdo2-lipidA → dTDP + H+ + inner core oligosaccharide lipid A (E coli) in the cytoplasm. rhamnosyltransferase I (LPS core biosynthesis) (EC 2.4.1.-), no gene assigned. MetaNetX MNXR94267.
- inner core oligosaccharide lipid A (E coli) + UDPglucose → glucosyl-inner core oligosaccharide lipid A + H+ + UDP in the cytoplasm. glucosyltransferase I (LPS core synthesis) (EC 2.4.1.-), encoded by Klebsiella_aerogenes_CAV1320__.RAST.CDS.3285. MetaNetX MNXR94192.
- glucosyl-inner core oligosaccharide lipid A + UDPglucose → galactosyl-glucosyl-inner core oligosaccharide lipid A + H+ + UDP in the cytoplasm. galactosyltransferase I (LPS core synthesis) (EC 2.4.1.-), no gene assigned. MetaNetX MNXR69104.
- galactosyl-glucosyl-inner core oligosaccharide lipid A + UDPglucose → glucosyl-galactosyl-glucosyl-inner core oligosaccharide lipid A + H+ + UDP in the cytoplasm. glucosyltransferase II (LPS core synthesis) (EC 2.4.1.-), no gene assigned. MetaNetX MNXR69158.
- glucosyl-galactosyl-glucosyl-inner core oligosaccharide lipid A + UDPglucose → glucosyl-glucosyl-galactosyl-glucosyl-inner core oligosaccharide lipid A + H+ + UDP in the cytoplasm. glucosyltransferase III (LPS core synthesis) (EC 2.4.1.-), no gene assigned. MetaNetX MNXR69159.
- ADP-L-glycero-D-manno-heptose + glucosyl-glucosyl-galactosyl-glucosyl-inner core oligosaccharide lipid A → ADP + core oligosaccharide lipid A + H+ in the cytoplasm. heptosyltransferase IV (LPS core synthesis) (EC 2.4.1.56), no gene assigned. MetaNetX MNXR83109.
- CMP-3-deoxy-D-manno-octulosonate + 2,3,23-Tetrakis(beta-hydroxymyristoyl)-D-glucosaminyl-1,6-beta-D-glucosamine 1,4-bisphosphate → CMP + H+ + KDO-lipid IV(A) in the cytoplasm. 3-deoxy-D-manno-octulosonic acid transferase (EC 2.4.99.12), encoded by Klebsiella_aerogenes_CAV1320__.RAST.CDS.3279. MetaNetX MNXR3619.
- Sedoheptulose 7-phosphate ⇌ D-Glycero-D-manno-heptose 7-phosphate in the cytoplasm. sedoheptulose 7-phosphate isomerase (reversible) (EC 5.3.1.-), no gene assigned. MetaNetX MNXR19002.
- ATP + D-Glycero-D-manno-heptose 7-phosphate → ADP + D-Glycero-D-manno-heptose 1,7-bisphosphate + H+ in the cytoplasm. D-glycero-D-manno-heptose 7-phosphate kinase (EC 2.7.1.167, 2.7.7.70), no gene assigned. MetaNetX MNXR58824.
- D-Glycero-D-manno-heptose 1,7-bisphosphate + H2O → D-Glycero-D-manno-heptose 1-phosphate + phosphate in the cytoplasm. D-glycero-D-manno-heptose 1,7-bisphosphate phosphatase (EC 3.1.3.82, 3.1.3.83), encoded by Klebsiella_aerogenes_CAV1320__.RAST.CDS.2237. MetaNetX MNXR2786.
- ATP + D-Glycero-D-manno-heptose 1-phosphate + H+ → ADP-D-glycero-D-manno-heptose + Diphosphate in the cytoplasm. D-glycero-D-manno-hepose 1-phosphate adenyltransferase (EC 2.7.1.167, 2.7.7.70), no gene assigned. MetaNetX MNXR74523.
- ADP-D-glycero-D-manno-heptose → ADP-L-glycero-D-manno-heptose in the cytoplasm. ADP-D-glycero-D-manno-heptose epimerase (EC 5.1.3.20), encoded by Klebsiella_aerogenes_CAV1320__.RAST.CDS.3289. MetaNetX MNXR74422.
- dTDP-4-dehydro-6-deoxy-L-mannose(2-) + H+ + NADPH ⇌ dTDP-L-rhamnose + NADP+ in the cytoplasm. dTDP-4-dehydrorhamnose reductase, reversible (EC 1.1.1.133), no gene assigned. MetaNetX MNXR69950.
- H2O + UDP-3-O-(3-hydroxytetradecanoyl)-N-acetylglucosamine → Acetate + UDP-3-O-(3-hydroxytetradecanoyl)-D-glucosamine in the cytoplasm. UDP-3-O-acetylglucosamine deacetylase (EC 3.5.1.108), encoded by Klebsiella_aerogenes_CAV1320__.RAST.CDS.2342. MetaNetX MNXR56025.
- (R)-3-Hydroxytetradecanoyl-[acyl-carrier protein] + UDP-3-O-(3-hydroxytetradecanoyl)-D-glucosamine → acyl carrier protein + H+ + UDP-2,3-bis(3-hydroxytetradecanoyl)glucosamine in the cytoplasm. UDP-3-O-(3-hydroxymyristoyl)glucosamine acyltransferase (EC 2.3.1.191), encoded by Klebsiella_aerogenes_CAV1320__.RAST.CDS.2259. MetaNetX MNXR38093.
- 2,3-Bis(3-hydroxytetradecanoyl)-beta-D-glucosaminyl 1-phosphate + UDP-2,3-bis(3-hydroxytetradecanoyl)glucosamine → H+ + Lipid A Disaccharide + UDP in the cytoplasm. Lipid A disaccaride synthase (EC 2.4.1.182), encoded by Klebsiella_aerogenes_CAV1320__.RAST.CDS.2256. MetaNetX MNXR55674.
- ATP + Lipid A Disaccharide → ADP + H+ + 2,3,23-Tetrakis(beta-hydroxymyristoyl)-D-glucosaminyl-1,6-beta-D-glucosamine 1,4-bisphosphate in the cytoplasm. Tetraacyldisaccharide 4kinase (EC 2.7.1.130), encoded by Klebsiella_aerogenes_CAV1320__.RAST.CDS.1540. MetaNetX MNXR5010.
- H2O + UDP-2,3-bis(3-hydroxytetradecanoyl)glucosamine → 2 H+ + 2,3-Bis(3-hydroxytetradecanoyl)-beta-D-glucosaminyl 1-phosphate + UMP in the cytoplasm. UDP-sugar hydrolase (EC 3.6.1.45), encoded by Klebsiella_aerogenes_CAV1320__.RAST.CDS.1957. MetaNetX MNXR5314.

Genes: Klebsiella_aerogenes_CAV1320__.RAST.CDS.3289, Klebsiella_aerogenes_CAV1320__.RAST.CDS.3279, Klebsiella_aerogenes_CAV1320__.RAST.CDS.1935, Klebsiella_aerogenes_CAV1320__.RAST.CDS.1331, Klebsiella_aerogenes_CAV1320__.RAST.CDS.232, Klebsiella_aerogenes_CAV1320__.RAST.CDS.88, Klebsiella_aerogenes_CAV1320__.RAST.CDS.3285, Klebsiella_aerogenes_CAV1320__.RAST.CDS.2237, Klebsiella_aerogenes_CAV1320__.RAST.CDS.3287, Klebsiella_aerogenes_CAV1320__.RAST.CDS.3288, Klebsiella_aerogenes_CAV1320__.RAST.CDS.3286, Klebsiella_aerogenes_CAV1320__.RAST.CDS.1537, Klebsiella_aerogenes_CAV1320__.RAST.CDS.3669, Klebsiella_aerogenes_CAV1320__.RAST.CDS.1233, Klebsiella_aerogenes_CAV1320__.RAST.CDS.2256, Klebsiella_aerogenes_CAV1320__.RAST.CDS.1540, Klebsiella_aerogenes_CAV1320__.RAST.CDS.2259, Klebsiella_aerogenes_CAV1320__.RAST.CDS.2342, Klebsiella_aerogenes_CAV1320__.RAST.CDS.1957

Subsystem: Lipopolysaccharide biosynthesis